MapMan bin: Protein translocation > nucleus > nucleocytoplasmic transport > nuclear pore complex (NPC) > outer ring > scaffold nucleoporin (ALADIN)
Species: Populus trichocarpa
Database: MapMan bin assignment (PLAZA 5.0)
Identifier: 23.5.1.1.1.8
Parent bin: Protein translocation > nucleus > nucleocytoplasmic transport > nuclear pore complex (NPC) > outer ring

Genes assigned to this bin (1):
- LOC7464063 (aladin)
